# Enzyme classification > EC_5 isomerases > EC_5.1 racemase or epimerase

Organism: Digitaria exilis
Source: MapMan bin assignment (PLAZA 5.0)

Genes assigned to this bin (1):
- DexiUA01G0024170

Identifier: 50.5.1
Parent bin: Enzyme classification > EC_5 isomerases
